D-mannose degradation II

Organism: Anacardium occidentale
Source: CashewCyc enzyme list, placed on PMN pathways by enzyme name (computationally predicted pathway/genome database)

Steps:
1. D-mannopyranose + ATP => D-mannopyranose 6-phosphate + ADP + H+ (EC 2.7.1.7; MANNKIN-RXN)
   no enzyme is linked to this step in the database
2. D-mannopyranose 6-phosphate <=> β-D-fructofuranose 6-phosphate (EC 5.3.1.8; MANNPISOM-RXN)
   enzyme: mannose-6-phosphate isomerase, encoded by Anaoc.0010s1496, Anaoc.0594s0005, Anaoc.0003s2104, Anaoc.0018s0752, Anaoc.1227s0008

Genes (5): Anaoc.0010s1496, Anaoc.0594s0005, Anaoc.0003s2104, Anaoc.0018s0752, Anaoc.1227s0008

Identifier: PWY3O-1743
Synonyms: manoscat
Pathway class: D-Mannose-Degradation
Linked pathways: β-D-fructofuranose 6-phosphate -> glycolysis
Evidence in the reference record: computational
References: PMID 17248750
